MapMan bin: Amino acid metabolism > biosynthesis > aspartate family > aspartate-derived amino acids > methionine > salvage pathway > methylthioribose-1-phosphate isomerase (MTI)
Species: Durio zibethinus
Database: MapMan bin assignment (PLAZA 5.0)
Identifier: 4.1.2.2.6.4.3
Parent bin: Amino acid metabolism > biosynthesis > aspartate family > aspartate-derived amino acids > methionine > salvage pathway

Genes assigned to this bin (2):
- Duzib150G0334
- Duzib187G1546
